# Histidine metabolism - Pelosinus fermentans
KEGG pathway pft00340
Organism: Pelosinus fermentans (Prokaryotes > Bacteria > other Bacillota > Pelosinus)
The steps and any description are KEGG's general ones. This genome's genes are matched to them by orthology.
Class: Metabolism > Amino acid metabolism

Histidine biosynthesis, PRPP => histidine (module M00026, complete in this genome)
1) 5-Phospho-alpha-D-ribose 1-diphosphate <=> 1-(5-Phospho-D-ribosyl)-ATP. 1-(5-Phospho-D-ribosyl)-ATP + Diphosphate <=> ATP + 5-Phospho-alpha-D-ribose 1-diphosphate (R01071, EC 2.4.2.17). Catalysed by ATP phosphoribosyltransferase: JBW_02915; ATP phosphoribosyltransferase regulatory subunit: JBW_02918.
2) 1-(5-Phospho-D-ribosyl)-ATP => Phosphoribosyl-AMP. 1-(5-Phospho-D-ribosyl)-ATP + H2O <=> Phosphoribosyl-AMP + Diphosphate (R04035, EC 3.6.1.31). Catalysed by phosphoribosyl-AMP cyclohydrolase / phosphoribosyl-ATP pyrophosphohydrolase: JBW_02908.
3) Phosphoribosyl-AMP => 5-(5-Phospho-D-ribosylaminoformimino)-1-(5-phosphoribosyl)-imidazole-4-carboxamide. Phosphoribosyl-AMP + H2O <=> 5-(5-Phospho-D-ribosylaminoformimino)-1-(5-phosphoribosyl)-imidazole-4-carboxamide (R04037, EC 3.5.4.19). Catalysed by phosphoribosyl-AMP cyclohydrolase / phosphoribosyl-ATP pyrophosphohydrolase: JBW_02908.
4) 5-(5-Phospho-D-ribosylaminoformimino)-1-(5-phosphoribosyl)-imidazole-4-carboxamide <=> N-(5'-Phospho-D-1'-ribulosylformimino)-5-amino-1-(5''-phospho-D-ribosyl)-4-imidazolecarboxamide (R04640, EC 5.3.1.16). Catalysed by phosphoribosylformimino-5-aminoimidazole carboxamide ribotide isomerase: JBW_02910.
5) N-(5'-Phospho-D-1'-ribulosylformimino)-5-amino-1-(5''-phospho-D-ribosyl)-4-imidazolecarboxamide => D-erythro-1-(Imidazol-4-yl)glycerol 3-phosphate. N-(5'-Phospho-D-1'-ribulosylformimino)-5-amino-1-(5''-phospho-D-ribosyl)-4-imidazolecarboxamide + L-Glutamine <=> D-erythro-1-(Imidazol-4-yl)glycerol 3-phosphate + 1-(5'-Phosphoribosyl)-5-amino-4-imidazolecarboxamide + L-Glutamate (R04558, EC 4.3.2.10). Catalysed by imidazole glycerol-phosphate synthase subunit HisF: JBW_02909; imidazole glycerol-phosphate synthase subunit HisH: JBW_02911.
6) D-erythro-1-(Imidazol-4-yl)glycerol 3-phosphate => 3-(Imidazol-4-yl)-2-oxopropyl phosphate. D-erythro-1-(Imidazol-4-yl)glycerol 3-phosphate <=> 3-(Imidazol-4-yl)-2-oxopropyl phosphate + H2O (R03457, EC 4.2.1.19). Catalysed by imidazoleglycerol-phosphate dehydratase: JBW_02912.
7) 3-(Imidazol-4-yl)-2-oxopropyl phosphate <=> L-Histidinol phosphate. L-Histidinol phosphate + 2-Oxoglutarate <=> 3-(Imidazol-4-yl)-2-oxopropyl phosphate + L-Glutamate (R03243, EC 2.6.1.9). Catalysed by histidinol-phosphate aminotransferase: JBW_02913.
8) L-Histidinol phosphate => L-Histidinol. L-Histidinol phosphate + H2O <=> L-Histidinol + Orthophosphate (R03013, EC 3.1.3.15). Catalysed by histidinol-phosphatase (PHP family): JBW_02924.
9) L-Histidinol => L-Histidinal. L-Histidinol + NAD+ <=> L-Histidinal + NADH + H+ (R03012, EC 1.1.1.23). Catalysed by histidinol dehydrogenase: JBW_02914.
10) L-Histidinal => L-Histidine. L-Histidinal + H2O + NAD+ <=> L-Histidine + NADH + H+ (R01163, EC 1.1.1.23). Catalysed by histidinol dehydrogenase: JBW_02914.

Histidine degradation, histidine => N-formiminoglutamate => glutamate (module M00045, complete in this genome)
1) L-Histidine => Urocanate. L-Histidine <=> Urocanate + Ammonia (R01168, EC 4.3.1.3). Catalysed by histidine ammonia-lyase: JBW_02655.
2) Urocanate => 4-Imidazolone-5-propanoate. 4-Imidazolone-5-propanoate <=> Urocanate + H2O (R02914, EC 4.2.1.49). Catalysed by urocanate hydratase: JBW_02660.
3) 4-Imidazolone-5-propanoate => N-Formimino-L-glutamate. 4-Imidazolone-5-propanoate + H2O <=> N-Formimino-L-glutamate (R02288, EC 3.5.2.7). Catalysed by imidazolonepropionase: JBW_02659.
4) N-Formimino-L-glutamate => N-Formyl-L-glutamate. Reaction R02286. No gene is listed for this step.
5) N-Formyl-L-glutamate => L-Glutamate. Reaction R00525. No gene is listed for this step.
- Alternative to steps 4-5: N-Formimino-L-glutamate => L-Glutamate. N-Formimino-L-glutamate + H2O <=> L-Glutamate + Formamide (R02285, EC 3.5.3.8). Catalysed by formiminoglutamase: JBW_02661. Alternatively: 5-Formiminotetrahydrofolate + L-Glutamate <=> Tetrahydrofolate + N-Formimino-L-glutamate (R02287, EC 2.1.2.5). Catalysed by glutamate formiminotransferase / 5-formyltetrahydrofolate cyclo-ligase: JBW_02658.

Modules complete in this genome
- Histidine biosynthesis, PRPP => histidine (M00026)
- Histidine degradation, histidine => N-formiminoglutamate => glutamate (M00045)
